EMBL GEMs Fenollaria massiliensis 9401234: Transport, Outer Membrane
Organism: Fenollaria massiliensis 9401234
3 reactions.
The model file names no subsystems; reactions are grouped by the subsystem or pathway that their identifiers have in BiGG, VMH, KEGG or MetaCyc, so a group may be only a fragment of its pathway.

1. Arsenate transporter (extracellular to periplasm) (ASO4tex)
   Arsenate [extracellular space] <-> Arsenate [periplasm]

2. Fatty acid (dodecanoate) transport via facilitated irreversible diffusion (extracellular to periplasm) (DDCAtexi)
   Dodecanoate (n-C12:0) [extracellular space] -> Dodecanoate (n-C12:0) [periplasm]

3. Protoheme transport irreversible out via diffusion (periplasm to extracellular) (PHEMEtiex)
   Protoheme [periplasm] -> Protoheme [extracellular space]